Lipid metabolism > glycerolipid metabolism > glycerolipid degradation > phospholipase activities > phospholipase A1 activities > phospholipase A1 (PA-PLA1)
Chenopodium quinoa, MapMan bin assignment (MapMan store resource 546)

Identifier: 5.2.10.2.1.2
Parent bin: Lipid metabolism > glycerolipid metabolism > glycerolipid degradation > phospholipase activities > phospholipase A1 activities

Genes assigned to this bin (2):
- aur62022357-ra
- aur62034351-ra
